Organism: Providencia stuartii ATCC 25827
Category: Metabolite Pathway / Metabolic
Propagated by homology from SMP0002057

Summary
This pathway demonstrates the biosynthesis of tetrahydromonapterin in E.coli. However, it is still unclear about biological role of tetrahydromonapterin. GTP cyclohydrolase 1 generates formic acid and 7,8-dihydroneopterin 3'-triphosphate with cofactor GTP and water. 7,8-dihydroneopterin 3'-triphosphate is converted to dihydromonapterin-triphosphate by d-erythro-7,8-dihydroneopterin triphosphate epimerase (folX). Later, dihydromonapterin-triphosphate is hydroxylated to dihydromethysticin, and eventually form tetrahydromonapterin via dihydromonapterin reductase (folM) with cofactor NADPH.

Proteins
GTP cyclohydrolase 1; 7,8-dihydroneopterin aldolase; 3-oxoacyl-[acyl-carrier-protein] reductase

Genes in the diagram
folE, folB, PROSTU_02190

Compounds and other labels in the diagram
7,8-dihydroneopterin 3'-triphosphate; Dihydromethysticin; Dihydromonapterin-triphosphate; Formic acid; Guanosine triphosphate; Hydrogen Ion; NADP; NADPH; Phosphate; Tetrahydromonapterin; Water

Pathway: Tetrahydromonapterin Biosynthesis (SMP0471835, PW492580)